Organism: Kocuria sediminis. Proteins placed by automatic annotation (unreviewed entries).

Sub-pathway: CDP-diacylglycerol from sn-glycerol 3-phosphate
Step 3 of 3: phosphatidate cytidylyltransferase (EC 2.7.7.41). Genes: GMA12_10850 (A0A6N8GL61)
  a 1,2-diacyl-sn-glycero-3-phosphate + CTP + H(+) = a CDP-1,2-diacyl-sn-glycerol + diphosphate [RHEA:16229]

Pathway: CDP-diacylglycerol biosynthesis (phospholipid metabolism) in Kocuria sediminis.
